A KEGG organism pathway
Organism: Salinicola sp. JS01 (Prokaryotes > Bacteria > other Gammaproteobacteria > Salinicola)
Genes are placed on KEGG's reference pathway by orthology. The organism may not use every step.

[Reaction sequence 1]
1. 3-Phospho-D-glycerate => 3-Phosphonooxypyruvate. 3-Phospho-D-glycerate + NAD+ <=> 3-Phosphonooxypyruvate + NADH + H+ (R01513, EC 1.1.1.95). Catalysed by D-3-phosphoglycerate dehydrogenase / 2-oxoglutarate reductase: QO259_13025, QO259_15120, serA (QO259_19475).
2. 3-Phosphonooxypyruvate => O-Phospho-L-serine. O-Phospho-L-serine + 2-Oxoglutarate <=> 3-Phosphonooxypyruvate + L-Glutamate (R04173, EC 2.6.1.52). Catalysed by phosphoserine aminotransferase: serC (QO259_06390).
3. O-Phospho-L-serine => L-Serine. O-Phospho-L-serine + H2O <=> L-Serine + Orthophosphate (R00582, EC 3.1.3.3). Catalysed by phosphoserine phosphatase: serB (QO259_11925).

[Further reactions]
Glycine => L-Serine. 5,10-Methylenetetrahydrofolate + Glycine + H2O <=> Tetrahydrofolate + L-Serine (R00945, EC 2.1.2.1). Catalysed by glycine hydroxymethyltransferase: glyA (QO259_03750).
Hydroxypyruvate => D-Glycerate. D-Glycerate + NAD+ <=> Hydroxypyruvate + NADH + H+ (R01388, EC 1.1.1.29). Catalysed by glycerate dehydrogenase: QO259_08270.
2-Phospho-D-glycerate <=> Phosphoenolpyruvate. 2-Phospho-D-glycerate <=> Phosphoenolpyruvate + H2O (R00658, EC 4.2.1.11). Catalysed by enolase 1/2/3: eno (QO259_14110).
Phosphoenolpyruvate => Oxaloacetate. Orthophosphate + Oxaloacetate <=> H2O + Phosphoenolpyruvate + CO2 (R00345, EC 4.1.1.31). Catalysed by phosphoenolpyruvate carboxylase: ppc (QO259_07710).
Acetate <=> Acetyl-CoA. ATP + Acetate + CoA <=> AMP + Diphosphate + Acetyl-CoA (R00235, EC 6.2.1.1). Catalysed by acetyl-CoA synthetase: acs (QO259_04135), QO259_18440, QO259_18485.
Glycerone phosphate <=> D-Fructose 1,6-bisphosphate. D-Fructose 1,6-bisphosphate <=> Glycerone phosphate + D-Glyceraldehyde 3-phosphate (R01068, EC 4.1.2.13). Catalysed by fructose-bisphosphate aldolase, class I: QO259_01980, QO259_02095.
D-Fructose 6-phosphate => D-Fructose 1,6-bisphosphate. ATP + D-Fructose 6-phosphate <=> ADP + D-Fructose 1,6-bisphosphate (R00756, EC 2.7.1.11). Catalysed by ATP-dependent phosphofructokinase / diphosphate-dependent phosphofructokinase: QO259_07200.
L-Serine => 5,10-Methylenetetrahydromethanopterin. L-Serine + 5,6,7,8-Tetrahydromethanopterin <=> 5,10-Methylenetetrahydromethanopterin + Glycine + H2O (R09099, EC 2.1.2.1). Catalysed by glycine hydroxymethyltransferase: glyA.
2-Phospho-D-glycerate <=> 3-Phospho-D-glycerate (R01518, EC 5.4.2.12). Catalysed by 2,3-bisphosphoglycerate-independent phosphoglycerate mutase: gpmI (QO259_19210).
Formate => CO2. Formate + NAD+ <=> H+ + CO2 + NADH (R00519, EC 1.17.1.9). Catalysed by formate dehydrogenase major subunit: fdnG (QO259_02125), fdhF (QO259_19985); formate dehydrogenase iron-sulfur subunit: QO259_19990; formate dehydrogenase subunit delta: QO259_19980; formate dehydrogenase subunit gamma: QO259_19995.
Pyruvate => Phosphoenolpyruvate. ATP + Pyruvate + H2O <=> AMP + Phosphoenolpyruvate + Orthophosphate (R00199, EC 2.7.9.2). Catalysed by pyruvate, water dikinase: ppsA (QO259_09365).
Formaldehyde => Formate. Formaldehyde + NAD+ + H2O <=> Formate + NADH + H+ (R00604, EC 1.2.1.46). Catalysed by glutathione-independent formaldehyde dehydrogenase: fdhA (QO259_04800).
S-(Hydroxymethyl)glutathione => S-Formylglutathione. S-(Hydroxymethyl)glutathione + NAD+ <=> S-Formylglutathione + NADH + H+ (R06983, EC 1.1.1.284). Catalysed by S-(hydroxymethyl)glutathione dehydrogenase / alcohol dehydrogenase: QO259_04165.
S-Formylglutathione => Formate. S-Formylglutathione + H2O <=> Formate + Glutathione (R00527, EC 3.1.2.12). Catalysed by S-formylglutathione hydrolase: fghA (QO259_04170).
Methylamine => N-Methyl-L-glutamate. Methylamine + L-Glutamate <=> Ammonia + N-Methyl-L-glutamate (R01586, EC 2.1.1.21). Catalysed by methylamine---glutamate N-methyltransferase subunit A: QO259_04615; methylamine---glutamate N-methyltransferase subunit B: QO259_04620; methylamine---glutamate N-methyltransferase subunit C: QO259_04625.

Name of this pathway: Methane metabolism - Salinicola sp. JS01
KEGG pathway sajs00680
Class: Metabolism > Energy metabolism

[Modules complete in this genome]
Serine biosynthesis, glycerate-3P => serine (M00020)
